Glycerolipid metabolism - Pantoea piersonii
KEGG pathway kpie00561
Organism: Pantoea piersonii (Prokaryotes > Bacteria > Enterobacteria > Pantoea)
The steps and any description are KEGG's general ones. This genome's genes are matched to them by orthology.
Class: Metabolism > Lipid metabolism

Reactions
- sn-Glycerol 3-phosphate => 1-Acyl-sn-glycerol 3-phosphate. sn-Glycerol 3-phosphate + Acyl-CoA <=> 1-Acyl-sn-glycerol 3-phosphate + CoA (R00851, EC 2.3.1.15). Catalysed by glycerol-3-phosphate O-acyltransferase: plsB (N5580_16900).
- 1-Acyl-sn-glycerol 3-phosphate => Phosphatidate. Phosphatidate + CoA <=> 1-Acyl-sn-glycerol 3-phosphate + Acyl-CoA (R02241, EC 2.3.1.51). Catalysed by 1-acyl-sn-glycerol-3-phosphate acyltransferase: N5580_02715.
- Glycerol => sn-Glycerol 3-phosphate. ATP + Glycerol <=> ADP + sn-Glycerol 3-phosphate (R00847, EC 2.7.1.30). Catalysed by glycerol kinase: N5580_10330, glpK (N5580_17740).
- Acyl phosphate + sn-Glycerol 3-phosphate => 1-Acyl-sn-glycerol 3-phosphate. Acyl phosphate + sn-Glycerol 3-phosphate <=> 1-Acyl-sn-glycerol 3-phosphate + Orthophosphate (R12241, EC 2.3.1.275). Catalysed by acyl phosphate:glycerol-3-phosphate acyltransferase: plsY (N5580_02560).
- 1,2-Diacyl-sn-glycerol => Phosphatidate. ATP + 1,2-Diacyl-sn-glycerol <=> ADP + Phosphatidate (R02240, EC 2.7.1.107). Catalysed by diacylglycerol kinase (ATP): N5580_16895.
- D-Glyceraldehyde <=> D-Glycerate. D-Glyceraldehyde + NAD+ + H2O <=> D-Glycerate + NADH + H+ (R01752, EC 1.2.1.3). Catalysed by aldehyde dehydrogenase (NAD+): N5580_06550.
- D-Glycerate => 2-Phospho-D-glycerate. D-Glycerate + ATP <=> 2-Phospho-D-glycerate + ADP (R08572, EC 2.7.1.165). Catalysed by glycerate 2-kinase: N5580_14225.
- Glycerol <=> D-Glyceraldehyde. Glycerol + NADP+ <=> D-Glyceraldehyde + NADPH + H+ (R01041, EC 1.1.1.2). Catalysed by alcohol dehydrogenase (NADP+): N5580_08420, N5580_16820, N5580_18455.
- Acyl-[acyl-carrier protein] => Acyl phosphate. Acyl-[acyl-carrier protein] + Orthophosphate <=> Acyl phosphate + Acyl-carrier protein (R12240, EC 2.3.1.274). Catalysed by phosphate acyltransferase: plsX (N5580_10870).
